One subsystem of Gut microbiome atlas model msp_0505, a genome-scale metabolic model of unclassified Oscillibacter (metagenomic species pangenome msp_0505): 149 reactions.
The model file names no subsystems; reactions are grouped by the subsystem or pathway that their identifiers have in BiGG, VMH, KEGG or MetaCyc, so a group may be only a fragment of its pathway.

1. cytochrome-c peroxidase, EC 1.11.1.5
   2 Cytochrome c2+ [cytosol] + 2 H+ [extracellular] + H2O2 [extracellular] -> 2 Cytochrome c3+ [cytosol] + 2 H2O [extracellular]

2. t_Cl
   Cl- [boundary] <-> Cl- [cytosol]

3. t_Sulfate
   Sulfate [boundary] <-> Sulfate [cytosol]

4. t_Cu2+
   Cu2+ [boundary] <-> Cu2+ [cytosol]

5. t_Mg
   Mg [boundary] <-> Mg [cytosol]

6. t_Ca2+
   Ca2+ [boundary] <-> Ca2+ [cytosol]

7. t_NH3
   NH3 [boundary] <-> NH3 [cytosol]

8. t_H2O
   H2O [boundary] <-> H2O [cytosol]

9. t_Biomass
   Biomass [boundary] <-> Biomass [cytosol]

10. t_Butyrate
   Butyrate [boundary] <-> Butyrate [cytosol]

11. t_D-Lactate
   D-Lactate [boundary] <-> D-Lactate [cytosol]

12. t_Formate
   Formate [boundary] <-> Formate [cytosol]

13. t_H2
   H2 [boundary] <-> H2 [cytosol]

14. t_L-Lactate
   L-Lactate [boundary] <-> L-Lactate [cytosol]

15. t_Phosphate
   Phosphate [boundary] <-> Phosphate [cytosol]

16. t_Propionate
   Propionate [boundary] <-> Propionate [cytosol]

17. t_O2
   O2 [boundary] <-> O2 [cytosol]

18. t_D-Glucose
   D-Glucose [boundary] <-> D-Glucose [cytosol]

19. t_CO2
   CO2 [boundary] <-> CO2 [cytosol]

20. t_Acetate
   Acetate [boundary] <-> Acetate [cytosol]

21. t_Succinate
   Succinate [boundary] <-> Succinate [cytosol]

22. t_(S,S)-2,3-Butanediol
   (S,S)-2,3-Butanediol [boundary] <-> (S,S)-2,3-Butanediol [cytosol]

23. t_BDOH
   BDOH [boundary] <-> BDOH [cytosol]

24. t_H2S
   H2S [boundary] <-> H2S [cytosol]

25. t_Fe2
   Fe2+ [boundary] <-> Fe2+ [cytosol]

26. t_fe3
   fe3 [boundary] <-> fe3 [cytosol]

27. t_Acetaldehyde
   Acetaldehyde [boundary] <-> Acetaldehyde [cytosol]

28. t_Adenosine
   Adenosine [boundary] <-> Adenosine [cytosol]

29. t_AMP
   AMP [boundary] <-> AMP [cytosol]

30. t_Amylotriose
   Amylotriose [boundary] <-> Amylotriose [cytosol]

31. t_BIOT
   BIOT [boundary] <-> BIOT [cytosol]

32. t_Choline
   Choline [boundary] <-> Choline [cytosol]

33. t_Cytidine
   Cytidine [boundary] <-> Cytidine [cytosol]

34. t_Cytosine
   Cytosine [boundary] <-> Cytosine [cytosol]

35. t_DAlanine
   D-Alanine [boundary] <-> D-Alanine [cytosol]

36. t_Deoxyadenosine
   Deoxyadenosine [boundary] <-> Deoxyadenosine [cytosol]

37. t_Deoxycytidine
   Deoxycytidine [boundary] <-> Deoxycytidine [cytosol]

38. t_Deoxyguanosine
   Deoxyguanosine [boundary] <-> Deoxyguanosine [cytosol]

39. t_Deoxyinosine
   Deoxyinosine [boundary] <-> Deoxyinosine [cytosol]

40. t_Deoxyuridine
   Deoxyuridine [boundary] <-> Deoxyuridine [cytosol]

41. t_DRibose
   D-Ribose [boundary] <-> D-Ribose [cytosol]

42. t_DSerine
   D-Serine [boundary] <-> D-Serine [cytosol]

43. t_Glycerol
   Glycerol [boundary] <-> Glycerol [cytosol]

44. t_GSH
   GSH [boundary] <-> GSH [cytosol]

45. t_Guanine
   Guanine [boundary] <-> Guanine [cytosol]

46. t_H2S2O3
   H2S2O3 [boundary] <-> H2S2O3 [cytosol]

47. t_Heme
   Heme [boundary] <-> Heme [cytosol]

48. t_Homocysteine
   Homocysteine [boundary] <-> Homocysteine [cytosol]

49. t_HYXN
   HYXN [boundary] <-> HYXN [cytosol]

50. t_Inosine
   Inosine [boundary] <-> Inosine [cytosol]

51. t_LAlanine
   L-Alanine [boundary] <-> L-Alanine [cytosol]

52. t_LArabinose
   L-Arabinose [boundary] <-> L-Arabinose [cytosol]

53. t_LArginine
   L-Arginine [boundary] <-> L-Arginine [cytosol]

54. t_LAsparagine
   L-Asparagine [boundary] <-> L-Asparagine [cytosol]

55. t_LAspartate
   L-Aspartate [boundary] <-> L-Aspartate [cytosol]

56. t_LCysteine
   L-Cysteine [boundary] <-> L-Cysteine [cytosol]

57. t_LGlutamate
   L-Glutamate [boundary] <-> L-Glutamate [cytosol]

58. t_LGlutamine
   L-Glutamine [boundary] <-> L-Glutamine [cytosol]

59. t_LHistidine
   L-Histidine [boundary] <-> L-Histidine [cytosol]

60. t_LInositol
   L-Inositol [boundary] <-> L-Inositol [cytosol]

61. t_LIsoleucine
   L-Isoleucine [boundary] <-> L-Isoleucine [cytosol]

62. t_LLeucine
   L-Leucine [boundary] <-> L-Leucine [cytosol]

63. t_LLysine
   L-Lysine [boundary] <-> L-Lysine [cytosol]

64. t_LMethionine
   L-Methionine [boundary] <-> L-Methionine [cytosol]

65. t_LPhenylalanine
   L-Phenylalanine [boundary] <-> L-Phenylalanine [cytosol]

66. t_LThreonine
   L-Threonine [boundary] <-> L-Threonine [cytosol]

67. t_LTryptophan
   L-Tryptophan [boundary] <-> L-Tryptophan [cytosol]

68. t_LTyrosine
   L-Tyrosine [boundary] <-> L-Tyrosine [cytosol]

69. t_LValine
   L-Valine [boundary] <-> L-Valine [cytosol]

70. t_Maltose
   Maltose [boundary] <-> Maltose [cytosol]

71. t_Niacin
   Niacin [boundary] <-> Niacin [cytosol]

72. t_Ornithine
   Ornithine [boundary] <-> Ornithine [cytosol]

73. t_PPi
   PPi [boundary] <-> PPi [cytosol]

74. t_Pyridoxol
   Pyridoxol [boundary] <-> Pyridoxol [cytosol]

75. t_XAN
   XAN [boundary] <-> XAN [cytosol]

76. t_5Deoxyadenosine
   5'-Deoxyadenosine [boundary] <-> 5'-Deoxyadenosine [cytosol]

77. t_Acetoacetate
   Acetoacetate [boundary] <-> Acetoacetate [cytosol]

78. t_Citrate
   Citrate [boundary] <-> Citrate [cytosol]

79. t_CysGly
   Cys-Gly [boundary] <-> Cys-Gly [cytosol]

80. t_Glycine
   Glycine [boundary] <-> Glycine [cytosol]

81. t_Glycolaldehyde
   Glycolaldehyde [boundary] <-> Glycolaldehyde [cytosol]

82. t_LProline
   L-Proline [boundary] <-> L-Proline [cytosol]

83. t_Maltohexaose
   Maltohexaose [boundary] <-> Maltohexaose [cytosol]

84. t_Methanol
   Methanol [boundary] <-> Methanol [cytosol]

85. t_NAcetylDglucosamine
   N-Acetyl-D-glucosamine [boundary] <-> N-Acetyl-D-glucosamine [cytosol]

86. t_PM
   PM [boundary] <-> PM [cytosol]

87. t_Putrescine
   Putrescine [boundary] <-> Putrescine [cytosol]

88. t_Pyridoxal
   Pyridoxal [boundary] <-> Pyridoxal [cytosol]

89. t_Riboflavin
   Riboflavin [boundary] <-> Riboflavin [cytosol]

90. t_Salicin
   Salicin [boundary] <-> Salicin [cytosol]

91. t_Spermidine
   Spermidine [boundary] <-> Spermidine [cytosol]

92. t_Sucrose
   Sucrose [boundary] <-> Sucrose [cytosol]

93. t_Taurine
   Taurine [boundary] <-> Taurine [cytosol]

94. t_Thiamin
   Thiamin [boundary] <-> Thiamin [cytosol]

95. t_Thyminose
   Thyminose [boundary] <-> Thyminose [cytosol]

96. t_TRHL
   TRHL [boundary] <-> TRHL [cytosol]

97. t_Uracil
   Uracil [boundary] <-> Uracil [cytosol]

98. t_Uridine
   Uridine [boundary] <-> Uridine [cytosol]

99. t_Ursin
   Ursin [boundary] <-> Ursin [cytosol]

100. t_Mn2+
   Mn2+ [boundary] <-> Mn2+ [cytosol]

101. t_Formaldehyde
   Formaldehyde [boundary] <-> Formaldehyde [cytosol]

102. t_Fumarate
   Fumarate [boundary] <-> Fumarate [cytosol]

103. t_Oxidized glutathione
   Oxidized glutathione [boundary] <-> Oxidized glutathione [cytosol]

104. t_Adenine
   Adenine [boundary] <-> Adenine [cytosol]

105. t_Nicotinamide
   Nicotinamide [boundary] <-> Nicotinamide [cytosol]

106. t_Co2+
   Co2+ [boundary] <-> Co2+ [cytosol]

107. t_D-Glutamate
   D-Glutamate [boundary] <-> D-Glutamate [cytosol]

108. t_Chorismate
   Chorismate [boundary] <-> Chorismate [cytosol]

109. t_Folate
   Folate [boundary] <-> Folate [cytosol]

110. t_N-Acetyl-D-mannosamine
   N-Acetyl-D-mannosamine [boundary] <-> N-Acetyl-D-mannosamine [cytosol]

111. t_Siroheme
   Siroheme [boundary] <-> Siroheme [cytosol]

112. t_Selenate
   Selenate [boundary] <-> Selenate [cytosol]

113. t_Menaquinone 7
   Menaquinone 7 [boundary] <-> Menaquinone 7 [cytosol]

114. NADH dehydrogenase (menaquinone-7 & 4 protons), EC 1.6.5.3
   NADH [cytosol] + 5 H+ [cytosol] + Menaquinone 7 [cytosol] -> NAD [cytosol] + mql7 [cytosol] + 4 H+ [extracellularC]

115. NADH dehydrogenase (Menaquinone 7 & 2 protons)
   NADH [cytosol] + 3 H+ [cytosol] + Menaquinone 7 [cytosol] -> NAD [cytosol] + mql7 [cytosol] + 2 H+ [extracellularC]

116. t_2-Demethylmenaquinone 8
   2-Demethylmenaquinone 8 [boundary] <-> 2-Demethylmenaquinone 8 [cytosol]

117. NADH dehydrogenase (demethylmenaquinone-8 & 3 protons) (periplasm), EC 1.6.5.3
   NADH [cytosol] + 2-Demethylmenaquinone 8 [cytosol] + H+ [extracellularC] -> NAD [cytosol] + 2-Demethylmenaquinol 8 [cytosol]

118. NADH dehydrogenase (demethylmenaquinone-8 & 2.8 protons), EC 1.6.5.3
   NADH [cytosol] + 3.8 H+ [cytosol] + 2-Demethylmenaquinone 8 [cytosol] -> NAD [cytosol] + 2-Demethylmenaquinol 8 [cytosol] + 2.8 H+ [extracellularC]

119. t_Menaquinone 8
   Menaquinone 8 [boundary] <-> Menaquinone 8 [cytosol]

120. NADH dehydrogenase (menaquinone-8 & 3 protons) (periplasm), EC 1.6.5.3
   NADH [cytosol] + 4 H+ [cytosol] + Menaquinone 8 [cytosol] -> NAD [cytosol] + Menaquinol 8 [cytosol] + 3 H+ [extracellularC]

121. NADH dehydrogenase (menaquinone-8 & 2 protons), EC 1.6.5.3
   NADH [cytosol] + 3 H+ [cytosol] + Menaquinone 8 [cytosol] -> NAD [cytosol] + Menaquinol 8 [cytosol] + 2 H+ [extracellularC]

122. t_Ubiquinone-8
   Ubiquinone-8 [boundary] <-> Ubiquinone-8 [cytosol]

123. t_2-Oxobutyrate
   2-Oxobutyrate [boundary] <-> 2-Oxobutyrate [cytosol]

124. t_3MOP
   3MOP [boundary] <-> 3MOP [cytosol]

125. t_Neu5Ac
   Neu5Ac [boundary] <-> Neu5Ac [cytosol]

126. t_Glycerol-3-phosphate
   Glycerol-3-phosphate [boundary] <-> Glycerol-3-phosphate [cytosol]

127. t_H+
   H+ [boundary] <-> H+ [cytosol]

128. t_indol
   indol [boundary] <-> indol [cytosol]

129. t_Nicotinamide ribonucleotide
   Nicotinamide ribonucleotide [boundary] <-> Nicotinamide ribonucleotide [cytosol]

130. t_PAN
   PAN [boundary] <-> PAN [cytosol]

131. t_Pyridoxal phosphate
   Pyridoxal phosphate [boundary] <-> Pyridoxal phosphate [cytosol]

132. t_Zn2+
   Zn2+ [boundary] <-> Zn2+ [cytosol]

133. t_1,2-Diacyl-sn-glycerol dioctadecanoyl
   1,2-Diacyl-sn-glycerol dioctadecanoyl [boundary] <-> 1,2-Diacyl-sn-glycerol dioctadecanoyl [cytosol]

134. t_meso-2,6-Diaminopimelate
   meso-2,6-Diaminopimelate [boundary] <-> meso-2,6-Diaminopimelate [cytosol]

135. t_L-Serine
   L-Serine [boundary] <-> L-Serine [cytosol]

136. t_D-Fructose
   D-Fructose [boundary] <-> D-Fructose [cytosol]

137. t_Oxalate
   Oxalate [boundary] <-> Oxalate [cytosol]

138. t_Arabinan
   Arabinan [boundary] <-> Arabinan [cytosol]

139. t_Starch
   Starch [boundary] <-> Starch [cytosol]

140. t_octanoate
   octanoate [boundary] <-> octanoate [cytosol]

141. t_Amylose
   Amylose [boundary] <-> Amylose [cytosol]

142. t_Isovaleric_acid
   Isovaleric acid [boundary] <-> Isovaleric acid [cytosol]

143. t_H2O2
   H2O2 [boundary] <-> H2O2 [cytosol]

144. NADH dehydrogenase (ubiquinone-8 & 3 protons) (periplasm), EC 1.6.5.3
   NADH [cytosol] + 4 H+ [cytosol] + Ubiquinone-8 [cytosol] -> NAD [cytosol] + Ubiquinol-8 [cytosol] + 3 H+ [extracellularC]

145. NADH:ubiquinone oxidoreductase, EC 1.6.5.3, 1.6.99.3
   QH2 [cytosol] -> Q [cytosol] + 2 H+ [extracellularC]

146. NADH dehydrogenase (ubiquinone-8 & 4 protons), EC 1.6.5.3
   NADH [cytosol] + 5 H+ [cytosol] + Ubiquinone-8 [cytosol] -> NAD [cytosol] + Ubiquinol-8 [cytosol] + 4 H+ [extracellularC]

147. NADH dehydrogenase (methylmenaquinone-7 & 4 protons), EC 1.6.5.3
   NADH [cytosol] + 5 H+ [cytosol] + methylmenaquinone 7 [cytosol] -> NAD [cytosol] + methymenaquinol 7 [cytosol] + 4 H+ [extracellularC]

148. NADH dehydrogenase (ubiquinone-8 & 3.5 protons), EC 1.6.5.3
   NADH [cytosol] + 4.5 H+ [cytosol] + Ubiquinone-8 [cytosol] -> NAD [cytosol] + Ubiquinol-8 [cytosol] + 3.5 H+ [extracellularC]

149. t_Sulfite
   Sulfite [boundary] <-> Sulfite [cytosol]

Subsystem: Transport